Proline biosynthesis in Aristaeella lactis WTE2008

Genome GCF_018118585.1 (Clostridia); 3 of 4 orthologous groups present.

- ProB, Glutamate 5-kinase (COG0263; EC 2.7.2.11): JYE50_RS12815 (WP_084096481.1, 275 aa)
- ProA, Gamma-glutamyl phosphate reductase (COG0014; EC 1.2.1.41): JYE50_RS03735 (WP_084094546.1, 432 aa)
- ProC, Pyrroline-5-carboxylate reductase (COG0345; EC 1.5.1.2): JYE50_RS01050 (WP_084096658.1, 268 aa), JYE50_RS04235 (WP_084094633.1, 270 aa)
Not found in this genome: OCDMu (COG2423)
